Fatty acid biosynthesis in Stutzerimonas stutzeri A1501

Class: Lipid metabolism. Proteins placed by automatic annotation (unreviewed entries).

Member: enoyl-[acyl-carrier-protein] reductase (NADH) (EC 1.3.1.9). Genes: PST_0688 (A4VHE3), PST_2262 (A4VLS0)
  a 2,3-saturated acyl-[ACP] + NAD(+) = a (2E)-enoyl-[ACP] + NADH + H(+) [RHEA:10240]
Member: 3-oxoacyl-[acyl-carrier-protein] reductase (EC 1.1.1.100). Genes: PST_2622 (A4VMS1)
  a (3R)-hydroxyacyl-[ACP] + NADP(+) = a 3-oxoacyl-[ACP] + NADPH + H(+) [RHEA:17397]
Member: beta-ketoacyl-[acyl-carrier-protein] synthase I (EC 2.3.1.41). Genes: fabB (PST_1892, A4VKR5)
  a fatty acyl-[ACP] + malonyl-[ACP] + H(+) = a 3-oxoacyl-[ACP] + holo-[ACP] + CO2 [RHEA:22836]
  (3Z)-decenoyl-[ACP] + malonyl-[ACP] + H(+) = 3-oxo-(5Z)-dodecenoyl-[ACP] + holo-[ACP] + CO2 [RHEA:54940]
Member: beta-ketoacyl-[acyl-carrier-protein] synthase I (EC 2.3.1.41); beta-ketoacyl-[acyl-carrier-protein] synthase II (EC 2.3.1.179). Genes: fabF (PST_2620, A4VMR9)
  a fatty acyl-[ACP] + malonyl-[ACP] + H(+) = a 3-oxoacyl-[ACP] + holo-[ACP] + CO2 [RHEA:22836]
  (9Z)-hexadecenoyl-[ACP] + malonyl-[ACP] + H(+) = 3-oxo-(11Z)-octadecenoyl-[ACP] + holo-[ACP] + CO2 [RHEA:55040]
Other members. Genes: accB (PST_3273, A4VPK3)
